Beta-ketoadipate pathway in Methylobacterium tarhaniae

Class: Aromatic compound metabolism. Proteins placed by automatic annotation (unreviewed entries).

Sub-pathway: 5-oxo-4,5-dihydro-2-furylacetate from catechol
Step 3 of 3: muconolactone Delta-isomerase (EC 5.3.3.4). Genes: VQ03_23725 (A0A0J6SLA9)
  (S)-muconolactone = (4,5-dihydro-5-oxofuran-2-yl)-acetate [RHEA:12348]
